TCA cycle in Candidatus Planktophila lacus

Genome GCF_002287925.1 (Actinomycetota); 13 of 16 orthologous groups present.

- GltA, Citrate synthase (COG0372; EC 2.3.3.16): A1s21148_RS00660 (WP_095670581.1, 371 aa)
  oxaloacetate + acetyl-CoA + H2O = citrate + CoA + H(+)
- AcnA, Aconitase A (COG1048; EC 4.2.1.3): A1s21148_RS04305 (WP_095671227.1, 885 aa)
  citrate = D-threo-isocitrate
- Icd, Isocitrate dehydrogenase (COG0538; EC 1.1.1.42): A1s21148_RS05715 (WP_095671470.1, 404 aa)
  D-threo-isocitrate + NADP(+) = 2-oxoglutarate + CO2 + NADPH
- LeuB, Isocitrate dehydrogenase (COG0473; EC 1.1.1.42): A1s21148_RS04790 (WP_095671311.1, 344 aa)
  D-threo-isocitrate + NADP(+) = 2-oxoglutarate + CO2 + NADPH
- SucA, 2-oxoglutarate dehydrogenase complex, dehydrogenase (E1) component (COG0567; EC 1.2.4.2): A1s21148_RS01145 (WP_095670669.1, 1238 aa)
  N(6)-[(R)-lipoyl]-L-lysyl-[protein] + 2-oxoglutarate + H(+) = N(6)-[(R)-S(8)-succinyldihydrolipoyl]-L-lysyl-[protein] + CO2
- SucD, Succinyl-CoA synthetase, alpha subunit (COG0074; EC 6.2.1.5): A1s21148_RS05750 (WP_095671476.1, 293 aa)
  succinate + ATP + CoA = succinyl-CoA + ADP + phosphate
- SucC, Succinyl-CoA synthetase, beta subunit (COG0045; EC 6.2.1.5): A1s21148_RS05755 (WP_095671477.1, 388 aa)
  succinate + ATP + CoA = succinyl-CoA + ADP + phosphate
- SdhA, Succinate dehydrogenase, flavoprotein subunit (COG1053; EC 1.3.5.1): A1s21148_RS07240 (WP_095671874.1, 628 aa)
  a quinone + succinate = fumarate + a quinol
- SdhB/FrdB, Succinate dehydrogenase, Fe-S protein subunit (COG0479; EC 1.3.5.1): A1s21148_RS07235 (WP_095671731.1, 252 aa)
  a quinone + succinate = fumarate + a quinol
- TtdA, Fumarate hydratase class I, N-terminal domain (COG1951; EC 4.2.1.2): A1s21148_RS00945 (WP_095670632.1, 552 aa)
  (S)-malate = fumarate + H2O
- FumA, Fumarate hydratase class I, C-terminal domain (COG1838; EC 4.2.1.2): A1s21148_RS00945 (WP_095670632.1, 552 aa)
  (S)-malate = fumarate + H2O
- Mdh, Malate dehydrogenase (COG0039; EC 1.1.1.37): A1s21148_RS05720 (WP_095671471.1, 321 aa)
  (S)-malate + NAD(+) = oxaloacetate + NADH + H(+)
- AllD, Malate dehydrogenase (COG2055; EC 1.1.1.37): A1s21148_RS06285 (WP_095671566.1, 335 aa)
  (S)-malate + NAD(+) = oxaloacetate + NADH + H(+)
Not found in this genome: AcnB (COG1049), IcdM (COG2838), FumC (COG0114)
